Proline biosynthesis in Providencia stuartii MRSN 2154

Genome GCF_000259175.1 (Gammaproteobacteria); 3 of 4 orthologous groups present.

- ProB, Glutamate 5-kinase (COG0263; EC 2.7.2.11): S70_RS05745 (WP_014656662.1, 367 aa)
  L-glutamate + ATP = L-glutamyl 5-phosphate + ADP
- ProA, Gamma-glutamyl phosphate reductase (COG0014; EC 1.2.1.41): S70_RS05740 (WP_004923180.1, 417 aa)
  L-glutamate 5-semialdehyde + phosphate + NADP(+) = L-glutamyl 5-phosphate + NADPH + H(+)
- ProC, Pyrroline-5-carboxylate reductase (COG0345; EC 1.5.1.2): S70_RS05910 (WP_014656680.1, 273 aa)
  (1) L-proline + NAD(+) = (S)-1-pyrroline-5-carboxylate + NADH + 2 H(+). (2) L-proline + NADP(+) = (S)-1-pyrroline-5-carboxylate + NADPH + 2 H(+)
Not found in this genome: OCDMu (COG2423)
